L-tryptophan biosynthesis in Nostoc commune NIES-4072

Class: Amino-acid biosynthesis. Proteins placed by automatic annotation (unreviewed entries).

Sub-pathway: L-tryptophan from chorismate
Step 1 of 5: anthranilate synthase (EC 4.1.3.27). Genes: NIES4072_19000 (A0A2R5FHT4), trpE (NIES4072_20250, A0A2R5FRC2)
  chorismate + L-glutamine = anthranilate + pyruvate + L-glutamate + H(+) [RHEA:21732]
Step 2 of 5: anthranilate phosphoribosyltransferase (EC 2.4.2.18). Genes: trpD (NIES4072_21100, A0A2R5FJI3), trpD (NIES4072_19050, A0A2R5FR01)
  N-(5-phospho-beta-D-ribosyl)anthranilate + diphosphate = 5-phospho-alpha-D-ribose 1-diphosphate + anthranilate [RHEA:11768]
Step 3 of 5: phosphoribosylanthranilate isomerase (EC 5.3.1.24). Genes: trpF (NIES4072_46530, A0A2R5FYP4)
  N-(5-phospho-beta-D-ribosyl)anthranilate = 1-(2-carboxyphenylamino)-1-deoxy-D-ribulose 5-phosphate [RHEA:21540]
Step 4 of 5: indole-3-glycerol-phosphate synthase (EC 4.1.1.48). Genes: trpC (NIES4072_19010, A0A2R5FHT8), trpC (NIES4072_28900, A0A2R5FSQ7)
  1-(2-carboxyphenylamino)-1-deoxy-D-ribulose 5-phosphate + H(+) = (1S,2R)-1-C-(indol-3-yl)glycerol 3-phosphate + CO2 + H2O [RHEA:23476]
Step 5 of 5: tryptophan synthase (EC 4.2.1.20). Genes: trpB (NIES4072_19040, A0A2R5FHV4), trpA (NIES4072_19020, A0A2R5FLA9), trpB (NIES4072_28850, A0A2R5FP36), trpA (NIES4072_57830, A0A2R5FTK4)
  (1S,2R)-1-C-(indol-3-yl)glycerol 3-phosphate + L-serine = D-glyceraldehyde 3-phosphate + L-tryptophan + H2O [RHEA:10532]
